EMBL GEMs Chlamydophila pneumoniae CWL029: Citric Acid Cycle
Organism: Chlamydophila pneumoniae CWL029
4 reactions and 5 genes.
The model file names no subsystems; reactions are grouped by the subsystem or pathway that their identifiers have in BiGG, VMH, KEGG or MetaCyc, so a group may be only a fragment of its pathway.

1. Fumarase (FUM), EC 4.2.1.2
   Fumarate + H2O ⇌ L-Malate  (cytosol)
   Genes: NP_225207.1

2. Malate dehydrogenase (MDH), EC 1.1.1.37
   L-Malate + NAD+ ⇌ H+ + NADH + Oxaloacetate  (cytosol)
   Genes: NP_225222.1

3. 2 oxoglutarate decarboxylase (OXGDC), EC 4.1.1.71
   2-Oxoglutarate + H+ → CO2 + Succinic semialdehyde  (cytosol)
   Genes: NP_224578.1

4. Succinyl-CoA synthetase (ADP-forming) (SUCOAS), EC 6.2.1.5
   ATP + CoA + Succinate ⇌ ADP + Phosphate + Succinyl-CoA  (cytosol)
   Genes: NP_225167.1 and NP_225168.1